A KEGG organism pathway
Organism: Legionella israelensis (Prokaryotes > Bacteria > other Gammaproteobacteria > Legionella)
Derived from the reference map by orthology, which does not show that the pathway is active here.

[Reactions]
  Chloroacetaldehyde => Chloroacetic acid. Chloroacetaldehyde + NAD+ + H2O <=> Chloroacetic acid + NADH + H+ (R05286, EC 1.2.1.3). Catalysed by aldehyde dehydrogenase (NAD+): E4T55_14000.
  trans-3-Chloroallyl aldehyde => trans-3-Chloroacrylic acid. trans-3-Chloroallyl aldehyde + H2O <=> trans-3-Chloroacrylic acid + 2 H+ (R05237, EC 1.2.1.3). Catalysed by aldehyde dehydrogenase (NAD+): E4T55_14000.
  cis-3-Chloroallyl aldehyde => cis-3-Chloroacrylic acid. cis-3-Chloroallyl aldehyde + H2O <=> cis-3-Chloroacrylic acid + 2 H+ (R05238, EC 1.2.1.3). Catalysed by aldehyde dehydrogenase (NAD+): E4T55_14000.

This pathway is Chloroalkane and chloroalkene degradation - Legionella israelensis.
KEGG pathway lib00625
Class: Metabolism > Xenobiotics biodegradation and metabolism
